Thiamine metabolism in Vibrio splendidus
Subsystem of Vibrio_splendidus_S51_bc46_testmultiplegenomes (TheMEMOLab/SalmonMicrobialGenomeAtlas_SMGA), a genome-scale metabolic model of Vibrio splendidus. It holds 9 reactions and 8 genes.

- 5-amino-1-(5-phospho-D-ribosyl)imidazole + H2O + NAD+ => 4-Amino-2-methyl-5-phosphomethylpyrimidine + 2 Formate + 3 H+ + NADH in the cytosol. 4-amino-2-methyl-5-phosphomethylpyrimidine synthetase, encoded by Vibrio_splendidus_S51_bc46__testmultiplegenomes.RAST.CDS.3113.
- 4-Amino-2-methyl-5-phosphomethylpyrimidine + ATP => 2-Methyl-4-amino-5-hydroxymethylpyrimidine diphosphate + ADP in the cytosol. phosphomethylpyrimidine kinase (EC 2.7.4.7), encoded by Vibrio_splendidus_S51_bc46__testmultiplegenomes.RAST.CDS.4735.
- 2-Methyl-4-amino-5-hydroxymethylpyrimidine diphosphate + 4-Methyl-5-(2-phosphoethyl)-thiazole + H+ => Diphosphate + Thiamin monophosphate in the cytosol. thiamine-phosphate diphosphorylase (EC 2.5.1.3), encoded by Vibrio_splendidus_S51_bc46__testmultiplegenomes.RAST.CDS.4742 or Vibrio_splendidus_S51_bc46__testmultiplegenomes.RAST.CDS.3112.
- ATP + Thiamin monophosphate => ADP + Thiamine diphosphate in the cytosol. thiamine-phosphate kinase (EC 2.7.4.16), encoded by Vibrio_splendidus_S51_bc46__testmultiplegenomes.RAST.CDS.2485.
- 5-amino-1-(5-phospho-D-ribosyl)imidazole + S-Adenosyl-L-methionine => 4-Amino-2-methyl-5-phosphomethylpyrimidine + carbon monoxide + 5-Deoxyadenosine + Formate + 2 H+ + L-methionine in the cytosol. 4-amino-2-methyl-5-phosphomethylpyrimidine synthetase, encoded by Vibrio_splendidus_S51_bc46__testmultiplegenomes.RAST.CDS.3113.
- ATP + Thiamin => ADP + H+ + Thiamin monophosphate in the cytosol. thiamine kinase (EC 2.7.1.89), encoded by Vibrio_splendidus_S51_bc46__testmultiplegenomes.RAST.CDS.1044.
- H2O + Thiamin => 4-Amino-5-hydroxymethyl-2-methylpyrimidine + 4-Methyl-5-(2-hydroxyethyl)-thiazole + H+ in the cytosol. thiaminase (EC 3.5.99.2), encoded by Vibrio_splendidus_S51_bc46__testmultiplegenomes.RAST.CDS.4739.
- 4-Amino-5-hydroxymethyl-2-methylpyrimidine + ATP => 4-Amino-2-methyl-5-phosphomethylpyrimidine + ADP + H+ in the cytosol. hydroxymethylpyrimidine kinase (ATP) (EC 2.7.1.49), encoded by Vibrio_splendidus_S51_bc46__testmultiplegenomes.RAST.CDS.4735.
- 4-Methyl-5-(2-hydroxyethyl)-thiazole + ATP => 4-Methyl-5-(2-phosphoethyl)-thiazole + ADP + H+ in the cytosol. hydroxyethylthiazole kinase (EC 2.7.1.50), encoded by Vibrio_splendidus_S51_bc46__testmultiplegenomes.RAST.CDS.4740.

Genes: Vibrio_splendidus_S51_bc46__testmultiplegenomes.RAST.CDS.3113, Vibrio_splendidus_S51_bc46__testmultiplegenomes.RAST.CDS.4740, Vibrio_splendidus_S51_bc46__testmultiplegenomes.RAST.CDS.4735, Vibrio_splendidus_S51_bc46__testmultiplegenomes.RAST.CDS.1044, Vibrio_splendidus_S51_bc46__testmultiplegenomes.RAST.CDS.4739, Vibrio_splendidus_S51_bc46__testmultiplegenomes.RAST.CDS.2485, Vibrio_splendidus_S51_bc46__testmultiplegenomes.RAST.CDS.4742, Vibrio_splendidus_S51_bc46__testmultiplegenomes.RAST.CDS.3112